A KEGG organism pathway
Organism: Pseudomonas salmasensis (Prokaryotes > Bacteria > other Gammaproteobacteria > Pseudomonas)
The steps and any description are KEGG's general ones. This genome's genes are matched to them by orthology.
Only part of this genome's gene assignments is listed here.

## Genes
  HU731_014130: dihydrofolate reductase [K00287; EC 1.5.1.3]
  metH (HU731_000755): methionine synthase [K00548; EC 2.1.1.13]
  HU731_014405: thymidylate synthase [K00560; EC 2.1.1.45]
  HU731_009635: hypothetical protein [K00600; EC 2.1.2.1]
  HU731_011730: serine hydroxymethyltransferase [K00600; EC 2.1.2.1]
  HU731_013375: serine hydroxymethyltransferase [K00600; EC 2.1.2.1]
  HU731_014770: 5-formyltetrahydrofolate cyclo-ligase [K01934; EC 6.3.3.2]

The pathway described above: Folate transport and metabolism - Pseudomonas salmasensis
KEGG pathway psam04981
Class: Organismal Systems > Digestive system
